UMP biosynthesis via de novo pathway in Nothocercus nigrocapillus

Class: Pyrimidine metabolism. Proteins placed by automatic annotation (unreviewed entries).

Sub-pathway: orotate from (S)-dihydroorotate (quinone route)
Step 1 of 1: dihydroorotate dehydrogenase (quinone) (EC 1.3.5.2). Genes: Dhodh (NOTNIG_R01229, A0A851TER2)
  (S)-dihydroorotate + a quinone = orotate + a quinol [RHEA:30187]

Sub-pathway: UMP from orotate
Step 2 of 2: orotidine-5'-phosphate decarboxylase (EC 4.1.1.23); orotate phosphoribosyltransferase (EC 2.4.2.10). Genes: Umps (NOTNIG_R05780, A0A851STU8)
  orotidine 5'-phosphate + H(+) = UMP + CO2 [RHEA:11596]
  orotidine 5'-phosphate + diphosphate = orotate + 5-phospho-alpha-D-ribose 1-diphosphate [RHEA:10380]
